# Glycerophospholipid metabolism - Gordonia phthalatica
KEGG pathway goq00564
Organism: Gordonia phthalatica (Prokaryotes > Bacteria > Actinomycetota > Gordonia)
Projected from a reference pathway through KEGG orthologs, so not all of it need apply to this organism.
Only part of this genome's gene assignments is listed here.
Class: Metabolism > Lipid metabolism

## Reactions
Phosphatidylcholine => Choline phosphate + 1,2-Diacyl-sn-glycerol. Phosphatidylcholine + H2O <=> 1,2-Diacyl-sn-glycerol + Choline phosphate (R01312, EC 3.1.4.3). Catalysed by phospholipase C: ACH46_01670.
Phosphatidylethanolamine => Ethanolamine phosphate + 1,2-Diacyl-sn-glycerol. Phosphatidylethanolamine + H2O <=> 1,2-Diacyl-sn-glycerol + Ethanolamine phosphate (R02052, EC 3.1.4.3). Catalysed by phospholipase C: ACH46_01670.
CDP-diacylglycerol => Phosphatidylglycerophosphate. CDP-diacylglycerol + sn-Glycerol 3-phosphate <=> CMP + Phosphatidylglycerophosphate (R01801, EC 2.7.8.5). Catalysed by CDP-diacylglycerol---glycerol-3-phosphate 3-phosphatidyltransferase: ACH46_09015.
Phosphatidylglycerol => 1,2-Diacyl-sn-glycerol + 1,2-Diacyl-sn-glycerol. Phosphatidylglycerol + H2O <=> 1,2-Diacyl-sn-glycerol + sn-Glycerol 3-phosphate (R02027, EC 3.1.4.3). Catalysed by phospholipase C: ACH46_01670.
CDP-diacylglycerol + Phosphatidylglycerol => Cardiolipin. Phosphatidylglycerol + CDP-diacylglycerol <=> Cardiolipin + CMP (R02030, EC 2.7.8.41). Catalysed by cardiolipin synthase (CMP-forming): ACH46_11380.
